A KEGG organism pathway
Organism: Nitrospira sp. KM1 (Prokaryotes > Bacteria > Nitrospirota > Nitrospira)
The steps and any description are KEGG's general ones. This genome's genes are matched to them by orthology.
Only part of this genome's gene assignments is listed here.

Genes
ppk1 (W02_00300): polyphosphate kinase 1 [K00937; EC 2.7.4.1]
pnp (W02_21440): polynucleotide phosphorylase/polyadenylase [K00962; EC 2.7.7.8]
eno (W02_12980): Enolase [K01689; EC 4.2.1.11]
rho (W02_32490): transcription termination factor Rho [K03628]
dnaK (W02_03090): molecular chaperone DnaK [K04043]
dnaK (W02_20110): molecular chaperone DnaK [K04043]
groEL (W02_39590): chaperone Hsp60, peptide-dependent ATPase, heat shock protein [K04077; EC 5.6.1.7]
deaD (W02_00580): Cold-shock DEAD box protein A [K05592; EC 5.6.2.7]
rhlE (W02_14360): ATP-dependent RNA helicase RhlE [K11927; EC 5.6.2.7]
rny (W02_18670): ribonucrease Y [K18682; EC 3.1.-.-]
W02_31560: polyphosphate kinase 2 [K22468; EC 2.7.4.34]

This pathway is RNA degradation - Nitrospira sp. KM1.
KEGG pathway nif03018
Class: Genetic Information Processing > Folding, sorting and degradation

The correct processing, quality control and turnover of cellular RNA molecules are critical to many aspects in the expression of genetic information. In eukaryotes, two major pathways of mRNA decay exist and both pathways are initiated by poly(A) shortening of the mRNA. In the 5' to 3' pathway, this is followed by decapping which then permits the 5' to 3' exonucleolytic degradation of transcripts. In the 3' to 5' pathway, the exosome, a large multisubunit complex, plays a key role. The exosome exists in archaeal cells, too. In bacteria, endoribonuclease E, a key enzyme involved in RNA decay and processing, organizes a protein complex called degradosome. RNase E or R interacts with the phosphate-dependent exoribonuclease polynucleotide phosphorylase, DEAD-box helicases, and additional factors in the RNA-degrading complex.
